One subsystem of AGORA2 Roseburia faecis M72, a genome-scale metabolic model of Roseburia faecis M72, version 2.01: 8 reactions and 9 genes.

- L-alanine <-> D-alanine in the cytosol. Alanine Racemase (EC 5.1.1.1), encoded by M72_RS07735. Rhea 20252; KEGG R00401; MetaNetX MNXR95693.
- 2 D-alanine + ATP -> ADP + D-Alanyl-D-alanine + proton + hydrogenphosphate in the cytosol. D-alanine--D-alanine ligase (EC 6.3.2.4), no gene assigned. MetaNetX MNXR614.
- L-aspartate + ATP + L-citrulline -> AMP + N(omega)-(L-Arginino)succinate + proton + Diphosphate in the cytosol. Argininosuccinate Synthase (EC 6.3.4.5), encoded by M72_RS12780. Rhea 10935; KEGG R01954; MetaNetX MNXR95949.
- N(omega)-(L-Arginino)succinate <-> L-arginine + Fumarate in the cytosol. Argininosuccinate Lyase (EC 4.3.2.1), encoded by M72_RS07465. Rhea 24023; KEGG R01086; MetaNetX MNXR95948.
- L-aspartate + ATP + L-glutamine + Water -> AMP + L-asparagine + L-glutamate + proton + Diphosphate in the cytosol. Asparagine Synthase (Glutamine-Hydrolysing) (EC 6.3.5.4), encoded by M72_RS05350. Rhea 12231; KEGG R00578; MetaNetX MNXR96059.
- 2-Oxoglutarate + L-aspartate <-> L-glutamate + Oxaloacetate in the cytosol. Aspartate Transaminase (EC 2.6.1.1), encoded by M72_RS14090 or M72_RS04030 or M72_RS11470. Rhea 21827; KEGG R00355; MetaNetX MNXR96079.
- L-aspartate + ATP + Ammonium -> AMP + L-asparagine + proton + Diphosphate in the cytosol. asparagine synthetase (EC 6.3.1.1), encoded by M72_RS13405. MetaNetX MNXR81756.
- L-aspartate -> Fumarate + Ammonium in the cytosol. L-aspartase (EC 4.3.1.1), encoded by M72_RS03530. Rhea 16604; KEGG R00490; MetaNetX MNXR96099.

Subsystem: Alanine and aspartate metabolism